Dimethylallyl diphosphate biosynthesis in Labilibaculum manganireducens

Class: Isoprenoid biosynthesis. Proteins placed by automatic annotation (unreviewed entries).

Sub-pathway: dimethylallyl diphosphate from (2E)-4-hydroxy-3-methylbutenyl diphosphate
Step 1 of 1: 4-hydroxy-3-methylbut-2-enyl diphosphate reductase (EC 1.17.7.4). Genes: pfkA (BZG01_01465, A0A2N3IF92)
  isopentenyl diphosphate + 2 oxidized [2Fe-2S]-[ferredoxin] + H2O = (2E)-4-hydroxy-3-methylbut-2-enyl diphosphate + 2 reduced [2Fe-2S]-[ferredoxin] + 2 H(+) [RHEA:24488]
  dimethylallyl diphosphate + 2 oxidized [2Fe-2S]-[ferredoxin] + H2O = (2E)-4-hydroxy-3-methylbut-2-enyl diphosphate + 2 reduced [2Fe-2S]-[ferredoxin] + 2 H(+) [RHEA:24825]
